Photosynthesis > photophosphorylation > photosystem II > PS-II complex > component PsbM
Spirodela polyrhiza, MapMan bin assignment (MapMan store resource 545)

Identifier: 1.1.1.2.7
Parent bin: Photosynthesis > photophosphorylation > photosystem II > PS-II complex

Genes assigned to this bin (1):
- yp_004769624.1
